GDP-alpha-D-mannose biosynthesis in Microbacterium sorbitolivorans

Class: Nucleotide-sugar biosynthesis. Proteins placed by automatic annotation (unreviewed entries).

Other members. Genes: DTO57_10085 (A0A367XY26)
